# Biosynthesis of vancomycin group antibiotics - Nitrosomonas eutropha
KEGG pathway net01055
Organism: Nitrosomonas eutropha (Prokaryotes > Bacteria > Betaproteobacteria > Nitrosomonas)
Genes are placed on KEGG's reference pathway by orthology. The organism may not use every step.
Class: Metabolism > Metabolism of terpenoids and polyketides

Reactions:
  dTDP-glucose => dTDP-4-oxo-6-deoxy-D-glucose. dTDP-glucose <=> dTDP-4-oxo-6-deoxy-D-glucose + H2O (R06513, EC 4.2.1.46). Catalysed by dTDP-glucose 4,6-dehydratase: Neut_2400.
